Quorum sensing - Ahniella affigens
KEGG pathway xba02024
Organism: Ahniella affigens (Prokaryotes > Bacteria > other Gammaproteobacteria > Ahniella)
Projected from a reference pathway through KEGG orthologs, so not all of it need apply to this organism.
Class: Cellular Processes > Cellular community - prokaryotes

## Interactions and regulation (reference wiring, genes placed by orthology)
* Key: -> activation, -| inhibition, => induced expression, =| repressed expression, --- binding, -+- dissociation, ..> indirect effect, -/- lost interaction, ... state change.
* C7S18_18530 [crp]/C7S18_09255 [crp] => C7S18_04805 [zur]

## Genes
* C7S18_12725: RNA chaperone Hfq [K03666]
* C7S18_10815: acyl-homoserine-lactone synthase [K13060; EC 2.3.1.184]
* C7S18_07780: anthranilate synthase component I [K01657; EC 4.1.3.27]
* C7S18_06695: anthranilate/aminodeoxychorismate synthase component II [K01658; EC 4.1.3.27]
* C7S18_16000: 3-deoxy-7-phosphoheptulonate synthase class II [K01626; EC 2.5.1.54]
* C7S18_11945: DNA-binding response regulator [K07667]
* C7S18_18755: hypothetical protein [K20265]
* C7S18_22825: hypothetical protein [K20276]
* C7S18_01180: hypothetical protein [K20276]
* C7S18_14975: hypothetical protein [K20276]
* C7S18_16985: long-chain-fatty-acid--CoA ligase FadD [K01897; EC 6.2.1.3]
* C7S18_21785: long-chain-fatty-acid--CoA ligase [K01897; EC 6.2.1.3]
* C7S18_08730: long-chain acyl-CoA synthetase [K01897; EC 6.2.1.3]
* C7S18_18530: cAMP-activated global transcriptional regulator CRP [K10914]
* C7S18_09255: hypothetical protein [K10914]
* C7S18_04805: Fur family transcriptional regulator [K09823]
* ribD (C7S18_20585): bifunctional diaminohydroxyphosphoribosylaminopyrimidine deaminase/5-amino-6-(5-phosphoribosylamino)uracil reductase RibD [K11752; EC 3.5.4.26, 1.1.1.193]
* C7S18_18395: membrane protein insertase YidC [K03217]
* C7S18_04620: hypothetical protein [K14645; EC 3.4.21.-]
* C7S18_10900: hypothetical protein [K14645; EC 3.4.21.-]
* C7S18_15800: hypothetical protein [K14645; EC 3.4.21.-]
* C7S18_22795: alkaline serine protease [K14645; EC 3.4.21.-]
* C7S18_01450: protease [K14645; EC 3.4.21.-]
* C7S18_22950: hypothetical protein [K14645; EC 3.4.21.-]
* secE (C7S18_16200): preprotein translocase subunit SecE [K03073]
* C7S18_09005: preprotein translocase subunit SecG [K03075]
* C7S18_16035: preprotein translocase subunit SecY [K03076]
* C7S18_00385: preprotein translocase subunit YajC [K03210]
* C7S18_01350: preprotein translocase subunit SecA [K03070; EC 7.4.2.8]
* C7S18_03450: signal recognition particle-docking protein FtsY [K03110]
* C7S18_00280: protein-export chaperone SecB [K03071]
* C7S18_02770: signal recognition particle protein [K03106; EC 3.6.5.4]
